Organism: Bradyrhizobium ivorense. Proteins placed by automatic annotation (unreviewed entries).

Sub-pathway: malonyl-CoA from acetyl-CoA
Step 1 of 1: biotin carboxylase (EC 6.3.4.14). Genes: accC (CI1B_76720, A0A508TXS4)
  N(6)-biotinyl-L-lysyl-[protein] + hydrogencarbonate + ATP = N(6)-carboxybiotinyl-L-lysyl-[protein] + ADP + phosphate + H(+) [RHEA:13501]
Step 1 of 1: acetyl-CoA carboxytransferase (EC 2.1.3.15). Genes: accD (CI1B_01330, A0A508SUR7), accA (CI1B_85230, A0A508U1E8)
  N(6)-carboxybiotinyl-L-lysyl-[protein] + acetyl-CoA = N(6)-biotinyl-L-lysyl-[protein] + malonyl-CoA [RHEA:54728]

Pathway: malonyl-CoA biosynthesis (lipid metabolism) in Bradyrhizobium ivorense.
